Organism: Sphingomonas ginsenosidimutans. Proteins placed by automatic annotation (unreviewed entries).

Sub-pathway: S-adenosyl-L-methionine from L-methionine
Step 1 of 1: methionine adenosyltransferase (EC 2.5.1.6). Genes: metK (COA17_13495, A0A2A4HXH1)
  L-methionine + ATP + H2O = S-adenosyl-L-methionine + phosphate + diphosphate [RHEA:21080]

Pathway: S-adenosyl-L-methionine biosynthesis (amino-acid biosynthesis) in Sphingomonas ginsenosidimutans.
